Pathway: Glyoxylate and dicarboxylate metabolism - Tenacibaculum polynesiense
KEGG pathway tpoy00630
Organism: Tenacibaculum polynesiense (Prokaryotes > Bacteria > Bacteroidota > Tenacibaculum)
The steps and any description are KEGG's general ones. This genome's genes are matched to them by orthology.
Only part of this genome's gene assignments is listed here.
Class: Metabolism > Carbohydrate metabolism

## Reactions
  Acetyl-CoA => Acetoacetyl-CoA. 2 Acetyl-CoA <=> CoA + Acetoacetyl-CoA (R00238, EC 2.3.1.9). Catalysed by acetyl-CoA C-acetyltransferase: phaA (T19A14A_2493).
  Propanoyl-CoA => (S)-Methylmalonyl-CoA. ATP + Propanoyl-CoA + HCO3- <=> ADP + Orthophosphate + (S)-Methylmalonyl-CoA (R01859, EC 6.4.1.3). Catalysed by propionyl-CoA carboxylase beta subunit: pccB (T19A14A_3490).
  Glycine => L-Serine. 5,10-Methylenetetrahydrofolate + Glycine + H2O <=> Tetrahydrofolate + L-Serine (R00945, EC 2.1.2.1). Catalysed by glycine hydroxymethyltransferase: glyA (T19A14A_2069).
  Glycine => Ammonia. Glycine + Tetrahydrofolate + NAD+ <=> 5,10-Methylenetetrahydrofolate + Ammonia + CO2 + NADH + H+ (R01221, EC 1.4.1.27). Catalysed by dihydrolipoyl dehydrogenase: lpdA (T19A14A_2632), odhL (T19A14A_3154); glycine cleavage system T protein (aminomethyltransferase): gcvT (T19A14A_1924); glycine cleavage system H protein: gcvH (T19A14A_3569).
  Acetyl-CoA + Oxaloacetate <=> Citrate. Citrate + CoA <=> Acetyl-CoA + H2O + Oxaloacetate (R00351, EC 2.3.3.1). Catalysed by citrate synthase: gltA (T19A14A_1084).
  (S)-Malate <=> Oxaloacetate. (S)-Malate + NAD+ <=> Oxaloacetate + NADH + H+ (R00342, EC 1.1.1.37). Catalysed by malate dehydrogenase: mdh (T19A14A_3093).
  L-Glutamate => L-Glutamine. ATP + L-Glutamate + Ammonia <=> ADP + Orthophosphate + L-Glutamine (R00253, EC 6.3.1.2). Catalysed by glutamine synthetase: glnII (T19A14A_0946), glnA (T19A14A_0947).
  L-Glutamine + 2-Oxoglutarate => L-Glutamate. 2 L-Glutamate + 2 Oxidized ferredoxin <=> L-Glutamine + 2-Oxoglutarate + 2 Reduced ferredoxin + 2 H+ (R00021, EC 1.4.7.1). Catalysed by glutamate synthase (ferredoxin): gltB (T19A14A_3258).
  Acetate => Acetyl-CoA. ATP + Acetate + CoA <=> AMP + Diphosphate + Acetyl-CoA (R00235, EC 6.2.1.1). Catalysed by acetyl-CoA synthetase: acs (T19A14A_1855).

## Modules complete in this genome
  Glyoxylate cycle (M00012)
